Organism: Acer truncatum
Source: MapMan bin assignment (PLAZA 5.0)

Component COX5b (2):
Atru.chr7.2380, Atru.chr1.3142

Component COX5c (2):
Atru.chr5.995, Atru.chr6.2351

Component COX6a (1):
Atru.chr3.1087

Component COX6b (2):
Atru.chr13.1123, Atru.chr7.456

MapMan bin: Cellular respiration > oxidative phosphorylation > cytochrome c oxidase complex > core components
Identifier: 2.4.5.1
Parent bin: Cellular respiration > oxidative phosphorylation > cytochrome c oxidase complex
Child terms with annotated genes: Cellular respiration > oxidative phosphorylation > cytochrome c oxidase complex > core components > component COX5b (2); Cellular respiration > oxidative phosphorylation > cytochrome c oxidase complex > core components > component COX5c (2); Cellular respiration > oxidative phosphorylation > cytochrome c oxidase complex > core components > component COX6a (1); Cellular respiration > oxidative phosphorylation > cytochrome c oxidase complex > core components > component COX6b (2)
